MapMan bin: Lipid metabolism > fatty acid metabolism
Species: Glycine max
Database: MapMan bin assignment (MapMan store resource 533)
Identifier: 5.1
Parent bin: Lipid metabolism
Child terms with annotated genes: Lipid metabolism > fatty acid metabolism > citrate shuttle (33); Lipid metabolism > fatty acid metabolism > acetyl-CoA generation (29); Lipid metabolism > fatty acid metabolism > acetyl-CoA carboxylation (23); Lipid metabolism > fatty acid metabolism > plastidial fatty acid synthase (ptFAS) system (41); Lipid metabolism > fatty acid metabolism > mitochondrial fatty acid synthase (mtFAS) system (18); Lipid metabolism > fatty acid metabolism > endoplasmic reticulum-localized fatty acid elongase (FAE) system (50); Lipid metabolism > fatty acid metabolism > fatty acid desaturation (45); Lipid metabolism > fatty acid metabolism > fatty acid transport (12); Lipid metabolism > fatty acid metabolism > fatty acid degradation (56)

Lipid metabolism > fatty acid metabolism > citrate shuttle (33):
- glyma.08g034300
- LOC100306167 (uncharacterized LOC100306167)
- LOC100500320 (mitochondrial pyruvate carrier 2-like)
- LOC100500468 (uncharacterized LOC100500468)
- LOC100780205 (ATP-citrate synthase beta chain protein 2)
- LOC100782096 (NADP-dependent malic enzyme)
- LOC100783188 (malate dehydrogenase, cytoplasmic)
- LOC100784112 (NADP-dependent malic enzyme)
- LOC100785718 (NADP-dependent malic enzyme)
- LOC100787121 (ATP-citrate synthase alpha chain protein 1)
- LOC100787551 (ATP-citrate synthase alpha chain protein 2)
- LOC100788254 (mitochondrial pyruvate carrier 1)
- LOC100789017 (mitochondrial dicarboxylate/tricarboxylate transporter DTC)
- LOC100790560 (ATP-citrate synthase alpha chain protein 3)
- LOC100791514 (NADP-dependent malic enzyme)
- LOC100795745 (ATP-citrate synthase beta chain protein 1)
- LOC100796117 (NADP-dependent malic enzyme)
- LOC100796266 (ATP-citrate synthase beta chain protein 1)
- LOC100798344 (mitochondrial pyruvate carrier 1)
- LOC100798747 (mitochondrial pyruvate carrier 1)
- LOC100800844 (NADP-dependent malic enzyme)
- LOC100800904 (ATP-citrate synthase beta chain protein 1)
- LOC100801407 (ATP-citrate synthase beta chain protein 2)
- LOC100801564 (NADP-dependent malic enzyme)
- LOC100802654 (mitochondrial pyruvate carrier 1)
- LOC100807439 (mitochondrial dicarboxylate/tricarboxylate transporter DTC)
- LOC100811402 (malate dehydrogenase, cytoplasmic-like)
- LOC100812287 (ATP-citrate synthase alpha chain protein 1-like)
- LOC100817228 (ATP-citrate synthase alpha chain protein 1)
- LOC100818180 (ATP-citrate synthase alpha chain protein 1-like)
- LOC100818219 (NADP-dependent malic enzyme)
- LOC106794112 (mitochondrial pyruvate carrier 1)
- LOC547963 (cytosolic malate dehydrogenase)

Lipid metabolism > fatty acid metabolism > acetyl-CoA generation (29):
LOC100818193, LOC100786455, LOC100798407, LOC100808939, LOC100809578, LOC100778279, LOC100793091, LOC100780404, LOC100787512, LOC100776984, LOC100802573, LOC100789257, LOC100811207, LOC100810836, LOC100782004, LOC100797214, LOC100807487, LOC100809327, LOC100811513, glyma.12g072800, LOC100813087, LOC100780644, LOC100780826, LOC100802836, LOC100787043,
LOC100815822, LOC100803036, LOC100803176, LOC100799926

Lipid metabolism > fatty acid metabolism > acetyl-CoA carboxylation (23):
LOC100777962, LOC100306344, LOC100782296, LOC100787910, ACCA-2, accD, LOC100809495, LOC100778244, LOC100527765, ACCA-3, ACCB-1, LOC100803679, ACCC-2, LOC100782864, LOC100791540, LOC100786309, ACCC-3, ACCB-2, LOC100792471, LOC100807065, ACCA-1, LOC100305891, LOC100778658

Lipid metabolism > fatty acid metabolism > plastidial fatty acid synthase (ptFAS) system (41):
LOC100500644, KASII-B, ACSL2, LOC548028, LOC100779679, LOC100499916, FATB1B, LOC100813498, KASI, LOC100776450, LOC100798044, LOC100806925, LOC100816225, KASII-A, LOC100807972, LOC100527378, FAT1, LOC100791281, LOC100790839, LOC100794872, LOC100777266, LOC100782583, LOC100781381, LOC100808453, glyma.05g118900,
LOC100818559, LOC100814191, LOC100806814, LOC100795986, LOC100784363, LOC100809809, LOC102664023, LOC100306095, LOC100813007, LOC100797796, LOC100811718, glyma.05g118800, LOC100785606, LOC548033, LOC100810475, LOC100817945

Lipid metabolism > fatty acid metabolism > mitochondrial fatty acid synthase (mtFAS) system (18):
LOC100305704 LOC100793588 LOC100306478 LOC102666018 glyma.09g060900 LOC100499669 LOC100806812 LOC100790019 MT2 LOC100306438 LOC100811584 glyma.15g043900 LOC100527750 LOC100813324 LOC100818873 LOC100305656 LOC100810089 LOC100810130

Lipid metabolism > fatty acid metabolism > endoplasmic reticulum-localized fatty acid elongase (FAE) system (50):
DDKCS, glyma.08g186700, glyma.11g245700, LOC100527150, LOC100527607, LOC100776052, LOC100776947, LOC100777403, LOC100778487, LOC100780327, LOC100782027, LOC100782066, LOC100782113, LOC100783247, LOC100783404, LOC100784948, LOC100785393, LOC100785983, LOC100787513, LOC100789605, LOC100790099, LOC100790385, LOC100790930, LOC100790992, LOC100791995,
LOC100794273, LOC100797395, LOC100801055, LOC100801121, LOC100803579, LOC100806377, LOC100809149, LOC100810048, LOC100811728, LOC100813265, LOC100813868, LOC100814097, LOC100814139, LOC100815887, LOC100816067, LOC100816382, LOC100816997, LOC100817128, LOC100817884, LOC100818350, LOC100818356, LOC100818799, LOC100819144, LOC102669768, LOC121173729

Lipid metabolism > fatty acid metabolism > fatty acid desaturation (45):
- FAD6.2 (delta-12 desaturase, chloroplastic)
- LOC100809584 (NADH--cytochrome b5 reductase 1)
- LOC100500069 (uncharacterized LOC100500069)
- LOC100812559 (NADH--cytochrome b5 reductase 1)
- FAD3B (omega-3 fatty acid desaturase, endoplasmic reticulum)
- glyma.13g038700
- LOC100805390 (NADH--cytochrome b5 reductase 1)
- FAD2-1B (omega-6 fatty acid desaturase)
- FAD7-1 (omega-3 fatty acid desaturase)
- FAD2-2B (fatty acid desaturase-2)
- CB5-A2 (cytochrome b5)
- LOC100784114 (NADH--cytochrome b5 reductase 1)
- LOC100788796 (cytochrome b5)
- SAD2 (stearoyl-ACP desaturase 2)
- LOC100305546 (cytochrome b5-like heme/steroid binding domain-containing protein)
- FAD8.2 (omega-3 fatty acid desaturase, chloroplastic)
- FAD5.1 (delta-7 desaturase)
- LOC100795628 (fatty acid desaturase 4, chloroplastic)
- LOC100793638 (fatty acid desaturase 4, chloroplastic)
- LOC100306652 (putative cytochrome B5)
- LOC100305929 (uncharacterized LOC100305929)
- ACPD (stearoyl-acyl carrier protein desaturase)
- FAD6.1 (omega-6 fatty acid desaturase, chloroplastic)
- FAD8-1 (omega-3 fatty acid desaturase)
- LOC100798640 (cytochrome b5)
- LOC100816447 (NADH--cytochrome b5 reductase 1)
- LOC100500611 (cytochrome b5)
- SACPD-C (stearoyl-ACP desaturase)
- FAD2-2A (fatty acid desaturase-2)
- FAD2-1A (omega-6 fatty acid desaturase, endoplasmic reticulum isozyme 1)
- glyma.04g044300
- FAD5.2 (delta-7 desaturase)
- FAD3A (microsomal omega-3-fatty acid desaturase)
- FAD2-2D (fatty acid desaturase-2)
- FAD3C (microsomal omega-3 fatty acid desaturase)
- LOC100306380 (uncharacterized LOC100306380)
- glyma.01g071800
- FAD7-2 (omega-3 fatty acid desaturase, chloroplastic)
- LOC113001935 (cytochrome B5)
- LOC100785360 (cytochrome b5)
- glyma.15g195200
- LOC100500537 (cytochrome b5 family protein)
- FAD2-2 (omega-6 fatty acid desaturase, endoplasmic reticulum isozyme 2)
- SACPD (stearoyl-acyl carrier protein desaturase)
- FAD3-2b (omega-3 fatty acid desaturase D)

Lipid metabolism > fatty acid metabolism > fatty acid transport (12):
- LOC100796521 (uncharacterized LOC100796521)
- LOC100808188 (protein FATTY ACID EXPORT 3, chloroplastic)
- LOC100791623 (ABC transporter D family member 1)
- LOC100786538 (ABC transporter A family member 2)
- LOC100786592 (ABC transporter D family member 1)
- glyma.18g017600
- LOC100798138 (ABC transporter A family member 2)
- LOC100814741 (protein FATTY ACID EXPORT 3, chloroplastic)
- LOC100808049 (protein FATTY ACID EXPORT 3, chloroplastic)
- LOC100306195 (protein FATTY ACID EXPORT 6-like)
- LOC100796571 (ABC transporter D family member 1)
- LOC100777952 (protein FATTY ACID EXPORT 1, chloroplastic)

Lipid metabolism > fatty acid metabolism > fatty acid degradation (56):
- LOC100786464 (enoyl-CoA delta isomerase 1, peroxisomal)
- LOC100125585 (acyl-CoA oxidase)
- LOC547735 (3-ketoacyl-CoA thiolase)
- LOC100777033 (acyl-coenzyme A oxidase 4, peroxisomal)
- LOC100777319 (peroxisomal fatty acid beta-oxidation multifunctional protein MFP2)
- LOC100170739 (peroxisomal citrate synthase)
- LOC100810088 (aconitate hydratase, cytoplasmic)
- LOC100798079 (peroxisomal fatty acid beta-oxidation multifunctional protein AIM1)
- LOC100811955 (aconitate hydratase 1)
- LOC100794600 (alpha-dioxygenase 1)
- LOC100789930 (putative 3-ketoacyl-CoA thiolase 2)
- LOC100804855 (delta(3,5)-Delta(2,4)-dienoyl-CoA isomerase, mitochondrial-like)
- LOC100808187 (acetate/butyrate--CoA ligase AAE7, peroxisomal)
- glyma.14g105300
- LOC100794803 (aconitate hydratase, cytoplasmic)
- glyma.05g074000
- LOC732641 (malate dehydrogenase, glyoxysomal)
- glyma.08g051700
- LOC100780490 (enoyl-CoA hydratase 2, peroxisomal-like)
- LOC100807194 (3-ketoacyl-CoA thiolase 2, peroxisomal)
- LOC100813542 (peroxisomal fatty acid beta-oxidation multifunctional protein MFP2)
- LOC100793264 (aconitate hydratase, cytoplasmic)
- LOC100793630 (peroxisomal 2,4-dienoyl-CoA reductase-like)
- LOC100778506 (aconitate hydratase, cytoplasmic)
- LOC100797754 (enoyl-CoA delta isomerase 2, peroxisomal)
- ICL (isocitrate lyase 2)
- LOC100782820 (malate synthase, glyoxysomal)
- LOC100819162 (enoyl-CoA delta isomerase 2, peroxisomal)
- glyma.20g058800
- LOC100784332 (citrate synthase, glyoxysomal)
- LOC100775180 (citrate synthase, glyoxysomal)
- LOC100170735 (peroxisomal malate dehydrogenase)
- LOC100799793 (malate dehydrogenase, glyoxysomal-like)
- LOC100817200 (alpha-dioxygenase 1)
- LOC100170734 (peroxisomal 3-ketoacyl-CoA thiolase)
- LOC100788184 (probable acyl-CoA dehydrogenase IBR3)
- LOC100499625 (aconitate hydratase 1)
- LOC100301904 (long chain acyl-CoA synthetase 6, peroxisomal)
- LOC100785229 (long chain acyl-CoA synthetase 6, peroxisomal)
- LOC100777882 (acetate/butyrate--CoA ligase AAE7, peroxisomal)
- LOC100819304 (enoyl-CoA hydratase 2, peroxisomal)
- LOC100780325 (peroxisomal fatty acid beta-oxidation multifunctional protein AIM1)
- LOC100811706 (acetate/butyrate--CoA ligase AAE7, peroxisomal)
- LOC100799226 (acyl-coenzyme A oxidase 2, peroxisomal)
- ICL1 (isocitrate lyase 1-like)
- LOC100797235 (alpha-dioxygenase 1)
- LOC100805556 (citrate synthase, glyoxysomal)
- LOC100813906 (malate synthase, glyoxysomal)
- glyma.07g151500
- MKS2 (methylketone synthase 2)
- LOC100780811 (acyl-coenzyme A oxidase 3, peroxisomal)
- MS (malate synthase)
- LOC100778771 (probable acyl-CoA dehydrogenase IBR3)
- LOC100170754 (peroxisomal fatty acid beta-oxidation multifunctional protein)
- LOC100800885 (peroxisomal 2,4-dienoyl-CoA reductase-like)
- LOC100790627 (acyl-coenzyme A oxidase 3, peroxisomal)
